Organism: Flavimaricola marinus. Proteins placed by automatic annotation (unreviewed entries).

Sub-pathway: CO(2) and NH(3) from urea (urease route)
Step 1 of 1: urease (EC 3.5.1.5). Genes: ureC1 (LOM8899_00009, A0A238L897), ureA (LOM8899_00012, A0A238L8G9), ureB1 (LOM8899_00011, A0A238LAH0)
  urea + 2 H2O + H(+) = hydrogencarbonate + 2 NH4(+) [RHEA:20557]

Pathway: urea degradation (nitrogen metabolism) in Flavimaricola marinus.
